A KEGG organism pathway
Organism: Xanthomonas vasicola pv. vasculorum (Prokaryotes > Bacteria > other Gammaproteobacteria > Xanthomonas)
Derived from the reference map by orthology, which does not show that the pathway is active here.

[Reaction sequence 1 (genes listed for only part of it)]
(1) D-Glyceraldehyde 3-phosphate + Pyruvate <=> 1-Deoxy-D-xylulose 5-phosphate. Pyruvate + D-Glyceraldehyde 3-phosphate <=> 1-Deoxy-D-xylulose 5-phosphate + CO2 (R05636, EC 2.2.1.7). Catalysed by 1-deoxy-D-xylulose-5-phosphate synthase: C7V42_09345.
(2) 1-Deoxy-D-xylulose 5-phosphate => 2-C-Methyl-D-erythritol 4-phosphate. 2-C-Methyl-D-erythritol 4-phosphate + NADP+ <=> 1-Deoxy-D-xylulose 5-phosphate + NADPH + H+ (R05688, EC 1.1.1.267). Catalysed by 1-deoxy-D-xylulose-5-phosphate reductoisomerase: C7V42_07690.
(3) 2-C-Methyl-D-erythritol 4-phosphate => 4-(Cytidine 5'-diphospho)-2-C-methyl-D-erythritol. 2-C-Methyl-D-erythritol 4-phosphate + CTP <=> 4-(Cytidine 5'-diphospho)-2-C-methyl-D-erythritol + Diphosphate (R05633, EC 2.7.7.60). Catalysed by 2-C-methyl-D-erythritol 4-phosphate cytidylyltransferase: C7V42_13380.
(4) 4-(Cytidine 5'-diphospho)-2-C-methyl-D-erythritol => 2-Phospho-4-(cytidine 5'-diphospho)-2-C-methyl-D-erythritol. 4-(Cytidine 5'-diphospho)-2-C-methyl-D-erythritol + ATP <=> 2-Phospho-4-(cytidine 5'-diphospho)-2-C-methyl-D-erythritol + ADP (R05634, EC 2.7.1.148). Catalysed by 4-diphosphocytidyl-2-C-methyl-D-erythritol kinase: C7V42_05125.
(5) 2-Phospho-4-(cytidine 5'-diphospho)-2-C-methyl-D-erythritol => 2-C-Methyl-D-erythritol 2,4-cyclodiphosphate. 2-Phospho-4-(cytidine 5'-diphospho)-2-C-methyl-D-erythritol <=> 2-C-Methyl-D-erythritol 2,4-cyclodiphosphate + CMP (R05637, EC 4.6.1.12). Catalysed by 2-C-methyl-D-erythritol 2,4-cyclodiphosphate synthase: C7V42_13375.
(6) 2-C-Methyl-D-erythritol 2,4-cyclodiphosphate => 1-Hydroxy-2-methyl-2-butenyl 4-diphosphate. 2-C-Methyl-D-erythritol 2,4-cyclodiphosphate + 2 Reduced ferredoxin <=> 1-Hydroxy-2-methyl-2-butenyl 4-diphosphate + H2O + 2 Oxidized ferredoxin (R08689, EC 1.17.7.1). Catalysed by (E)-4-hydroxy-3-methylbut-2-enyl-diphosphate synthase: ispG (C7V42_12955). Alternatively: 1-Hydroxy-2-methyl-2-butenyl 4-diphosphate + H2O + Oxidized flavodoxin <=> 2-C-Methyl-D-erythritol 2,4-cyclodiphosphate + Reduced flavodoxin (R10859, EC 1.17.7.3). Catalysed by (E)-4-hydroxy-3-methylbut-2-enyl-diphosphate synthase: ispG.
(7) 1-Hydroxy-2-methyl-2-butenyl 4-diphosphate => Isopentenyl diphosphate. 1-Hydroxy-2-methyl-2-butenyl 4-diphosphate + 2 Reduced ferredoxin + 2 H+ <=> Isopentenyl diphosphate + 2 Oxidized ferredoxin + H2O (R05884, EC 1.17.7.4). Catalysed by 4-hydroxy-3-methylbut-2-en-1-yl diphosphate reductase: C7V42_06805.
(8) Isopentenyl diphosphate <=> Dimethylallyl diphosphate. Reaction R01123. No gene is listed for this step.

[Reaction sequence 2 (genes listed for only part of it)]
(1) Dimethylallyl diphosphate + Isopentenyl diphosphate => Geranyl diphosphate. Dimethylallyl diphosphate + Isopentenyl diphosphate <=> Diphosphate + Geranyl diphosphate (R01658, EC 2.5.1.1). Catalysed by farnesyl diphosphate synthase: C7V42_14110.
(2) Geranyl diphosphate + Isopentenyl diphosphate => trans,trans-Farnesyl diphosphate. Geranyl diphosphate + Isopentenyl diphosphate <=> Diphosphate + trans,trans-Farnesyl diphosphate (R02003, EC 2.5.1.10). Catalysed by farnesyl diphosphate synthase: C7V42_14110.
(3) trans,trans-Farnesyl diphosphate + Isopentenyl diphosphate => Geranylgeranyl diphosphate. Reaction R02061. No gene is listed for this step.

[Further reactions]
  Acetyl-CoA <=> Acetoacetyl-CoA. 2 Acetyl-CoA <=> CoA + Acetoacetyl-CoA (R00238, EC 2.3.1.9). Catalysed by acetyl-CoA C-acetyltransferase: C7V42_00885, C7V42_07305.
  1-Hydroxy-2-methyl-2-butenyl 4-diphosphate => Dimethylallyl diphosphate. Dimethylallyl diphosphate + 2 Oxidized ferredoxin + H2O <=> 1-Hydroxy-2-methyl-2-butenyl 4-diphosphate + 2 Reduced ferredoxin + 2 H+ (R08210, EC 1.17.7.4). Catalysed by 4-hydroxy-3-methylbut-2-en-1-yl diphosphate reductase: C7V42_06805.
  trans,trans-Farnesyl diphosphate => di-trans,poly-cis-Undecaprenyl diphosphate. trans,trans-Farnesyl diphosphate + 8 Isopentenyl diphosphate <=> di-trans,poly-cis-Undecaprenyl diphosphate + 8 Diphosphate (R06447, EC 2.5.1.31). Catalysed by undecaprenyl diphosphate synthase: uppS (C7V42_07700).
  trans,trans-Farnesyl diphosphate => all-trans-Octaprenyl diphosphate. trans,trans-Farnesyl diphosphate + 5 Isopentenyl diphosphate <=> all-trans-Octaprenyl diphosphate + 5 Diphosphate (R09248, EC 2.5.1.90). Catalysed by octaprenyl-diphosphate synthase: C7V42_14830.

The pathway described above: Terpenoid backbone biosynthesis - Xanthomonas vasicola pv. vasculorum
KEGG pathway xva00900
Class: Metabolism > Metabolism of terpenoids and polyketides
